Peptidoglycan biosynthesis in Pseudomonas vranovensis

Class: Cell wall biogenesis. Proteins placed by automatic annotation (unreviewed entries).

Member: D-alanine--D-alanine ligase (EC 6.3.2.4). Genes: ddl (BHU25_14840, A0A423DJ60)
  2 D-alanine + ATP = D-alanyl-D-alanine + ADP + phosphate + H(+) [RHEA:11224]
Member: UDP-N-acetylmuramate dehydrogenase (EC 1.3.1.98). Genes: murB (BHU25_20655, A0A423D4V1)
  UDP-N-acetyl-alpha-D-muramate + NADP(+) = UDP-N-acetyl-3-O-(1-carboxyvinyl)-alpha-D-glucosamine + NADPH + H(+) [RHEA:12248]
Member: glutamate racemase (EC 5.1.1.3). Genes: murI (BHU25_01105, A0A423E0P2)
  L-glutamate = D-glutamate [RHEA:12813]
Member: UDP-N-acetylmuramoyl-L-alanine--D-glutamate ligase (EC 6.3.2.9). Genes: murD (BHU25_14860, A0A423DJ81)
  UDP-N-acetyl-alpha-D-muramoyl-L-alanine + D-glutamate + ATP = UDP-N-acetyl-alpha-D-muramoyl-L-alanyl-D-glutamate + ADP + phosphate + H(+) [RHEA:16429]
Member: UDP-N-acetylglucosamine 1-carboxyvinyltransferase (EC 2.5.1.7). Genes: murA (BHU25_00150, A0A423E1J0)
  phosphoenolpyruvate + UDP-N-acetyl-alpha-D-glucosamine = UDP-N-acetyl-3-O-(1-carboxyvinyl)-alpha-D-glucosamine + phosphate [RHEA:18681]
Member: UDP-N-acetylmuramate--L-alanine ligase (EC 6.3.2.8). Genes: murC (BHU25_14845, A0A423DJ56)
  UDP-N-acetyl-alpha-D-muramate + L-alanine + ATP = UDP-N-acetyl-alpha-D-muramoyl-L-alanine + ADP + phosphate + H(+) [RHEA:23372]
Member: UDP-N-acetylmuramoyl-L-alanyl-D-glutamate--2,6-diaminopimelate ligase (EC 6.3.2.13). Genes: murE (BHU25_14875, A0A423DJ69)
  UDP-N-acetyl-alpha-D-muramoyl-L-alanyl-D-glutamate + meso-2,6-diaminopimelate + ATP = UDP-N-acetyl-alpha-D-muramoyl-L-alanyl-gamma-D-glutamyl-meso-2,6-diaminopimelate + ADP + phosphate + H(+) [RHEA:23676]
Member: peptidoglycan glycosyltransferase (EC 2.4.99.28). Genes: ftsW (BHU25_14855, A0A423DJ54), BHU25_06480 (A0A423DWY7), mrdB (BHU25_05875, A0A423DWZ6), BHU25_03545 (A0A423DXX1), mtgA (BHU25_03430, A0A423DYT9), BHU25_05085 (A0A423DYW2)
  [GlcNAc-(1->4)-Mur2Ac(oyl-L-Ala-gamma-D-Glu-L-Lys-D-Ala-D-Ala)](n)-di-trans,octa-cis-undecaprenyl diphosphate + beta-D-GlcNAc-(1->4)-Mur2Ac(oyl-L-Ala-gamma-D-Glu-L-Lys-D-Ala-D-Ala)-di-trans,octa-cis-undecaprenyl diphosphate = [GlcNAc-(1->4)-Mur2Ac(oyl-L-Ala-gamma-D-Glu-L-Lys-D-Ala-D-Ala)](n+1)-di-trans,octa-cis-undecaprenyl diphosphate + di-trans,octa-cis-undecaprenyl diphosphate + H(+) [RHEA:23708]
Member: UDP-N-acetylmuramoyl-tripeptide--D-alanyl-D-alanine ligase (EC 6.3.2.10). Genes: murF (BHU25_14870, A0A423DJ71)
  D-alanyl-D-alanine + UDP-N-acetyl-alpha-D-muramoyl-L-alanyl-gamma-D-glutamyl-meso-2,6-diaminopimelate + ATP = UDP-N-acetyl-alpha-D-muramoyl-L-alanyl-gamma-D-glutamyl-meso-2,6-diaminopimeloyl-D-alanyl-D-alanine + ADP + phosphate + H(+) [RHEA:28374]
Member: phospho-N-acetylmuramoyl-pentapeptide-transferase (EC 2.7.8.13). Genes: mraY (BHU25_14865, A0A423DJ73)
  UDP-N-acetyl-alpha-D-muramoyl-L-alanyl-gamma-D-glutamyl-meso-2,6-diaminopimeloyl-D-alanyl-D-alanine + di-trans,octa-cis-undecaprenyl phosphate = di-trans,octa-cis-undecaprenyl diphospho-N-acetyl-alpha-D-muramoyl-L-alanyl-D-glutamyl-meso-2,6-diaminopimeloyl-D-alanyl-D-alanine + UMP [RHEA:28386]
Member: undecaprenyldiphospho-muramoylpentapeptide beta-N-acetylglucosaminyltransferase (EC 2.4.1.227). Genes: murG (BHU25_14850, A0A423DJ78)
  di-trans,octa-cis-undecaprenyl diphospho-N-acetyl-alpha-D-muramoyl-L-alanyl-D-glutamyl-meso-2,6-diaminopimeloyl-D-alanyl-D-alanine + UDP-N-acetyl-alpha-D-glucosamine = di-trans,octa-cis-undecaprenyl diphospho-[N-acetyl-alpha-D-glucosaminyl-(1->4)]-N-acetyl-alpha-D-muramoyl-L-alanyl-D-glutamyl-meso-2,6-diaminopimeloyl-D-alanyl-D-alanine + UDP + H(+) [RHEA:31227]
Other members. Genes: BHU25_22530 (A0A423CZI6), ftsI (BHU25_14880, A0A423DJ59), murJ (BHU25_15675, A0A423DJK0), BHU25_10235 (A0A423DS99), BHU25_08475 (A0A423DTS5), BHU25_08725 (A0A423DTZ2), BHU25_05890 (A0A423DWF3), mrdA (BHU25_05870, A0A423DWM4)
